# Kalax.0491s0020 targets (part 2 of 2)

Organism: Kalanchoe marnieriana
Source: PlantRegMap
Method: promoter scan with the factor's binding motif, no further support

Genes with the motif in their promoter, continued:
Kalax.0238s0060, Kalax.0238s0072, Kalax.0238s0073, Kalax.0239s0005, Kalax.0239s0008, Kalax.0239s0012, Kalax.0239s0020, Kalax.0239s0024, Kalax.0241s0032, Kalax.0241s0033, Kalax.0241s0037, Kalax.0241s0043, Kalax.0241s0062, Kalax.0242s0009, Kalax.0242s0021, Kalax.0242s0022, Kalax.0242s0026, Kalax.0242s0033, Kalax.0242s0034, Kalax.0243s0009, Kalax.0243s0028, Kalax.0243s0041, Kalax.0244s0002, Kalax.0244s0028, Kalax.0244s0037,
Kalax.0245s0001, Kalax.0245s0011, Kalax.0246s0024, Kalax.0247s0001, Kalax.0247s0012, Kalax.0247s0032, Kalax.0248s0023, Kalax.0248s0035, Kalax.0248s0040, Kalax.0248s0064, Kalax.0249s0011, Kalax.0249s0018, Kalax.0249s0029, Kalax.0249s0030, Kalax.0249s0035, Kalax.0249s0039, Kalax.0249s0054, Kalax.0250s0012, Kalax.0250s0028, Kalax.0250s0039, Kalax.0250s0040, Kalax.0250s0051, Kalax.0251s0015, Kalax.0251s0017, Kalax.0252s0037,
Kalax.0252s0039, Kalax.0253s0037, Kalax.0253s0047, Kalax.0253s0048, Kalax.0253s0049, Kalax.0253s0056, Kalax.0254s0012, Kalax.0254s0028, Kalax.0255s0003, Kalax.0255s0005, Kalax.0255s0008, Kalax.0255s0051, Kalax.0256s0026, Kalax.0256s0051, Kalax.0256s0052, Kalax.0258s0062, Kalax.0258s0072, Kalax.0259s0017, Kalax.0259s0024, Kalax.0260s0003, Kalax.0260s0038, Kalax.0261s0034, Kalax.0261s0035, Kalax.0262s0016, Kalax.0262s0024,
Kalax.0262s0030, Kalax.0262s0035, Kalax.0263s0010, Kalax.0263s0018, Kalax.0263s0071, Kalax.0264s0006, Kalax.0264s0027, Kalax.0265s0006, Kalax.0265s0018, Kalax.0265s0033, Kalax.0265s0039, Kalax.0266s0027, Kalax.0266s0030, Kalax.0266s0034, Kalax.0266s0035, Kalax.0267s0009, Kalax.0267s0012, Kalax.0267s0015, Kalax.0267s0018, Kalax.0267s0026, Kalax.0267s0034, Kalax.0267s0043, Kalax.0267s0049, Kalax.0267s0050, Kalax.0267s0052,
Kalax.0268s0042, Kalax.0268s0043, Kalax.0268s0049, Kalax.0268s0050, Kalax.0268s0056, Kalax.0269s0036, Kalax.0270s0024, Kalax.0270s0028, Kalax.0272s0008, Kalax.0272s0011, Kalax.0272s0042, Kalax.0273s0007, Kalax.0273s0035, Kalax.0273s0046, Kalax.0273s0047, Kalax.0274s0005, Kalax.0274s0012, Kalax.0275s0021, Kalax.0275s0050, Kalax.0276s0018, Kalax.0276s0024, Kalax.0276s0027, Kalax.0276s0038, Kalax.0277s0003, Kalax.0277s0010,
Kalax.0277s0019, Kalax.0277s0020, Kalax.0277s0050, Kalax.0278s0004, Kalax.0278s0005, Kalax.0278s0010, Kalax.0278s0042, Kalax.0278s0048, Kalax.0279s0003, Kalax.0279s0008, Kalax.0279s0022, Kalax.0279s0031, Kalax.0279s0036, Kalax.0279s0045, Kalax.0280s0011, Kalax.0280s0012, Kalax.0280s0014, Kalax.0280s0039, Kalax.0280s0052, Kalax.0282s0008, Kalax.0282s0026, Kalax.0283s0036, Kalax.0283s0039, Kalax.0283s0047, Kalax.0284s0012,
Kalax.0284s0021, Kalax.0284s0026, Kalax.0284s0027, Kalax.0284s0038, Kalax.0284s0041, Kalax.0285s0011, Kalax.0285s0036, Kalax.0286s0043, Kalax.0287s0017, Kalax.0287s0027, Kalax.0287s0034, Kalax.0287s0035, Kalax.0288s0019, Kalax.0288s0024, Kalax.0288s0035, Kalax.0289s0044, Kalax.0289s0046, Kalax.0290s0011, Kalax.0290s0042, Kalax.0291s0003, Kalax.0291s0011, Kalax.0291s0024, Kalax.0291s0025, Kalax.0292s0004, Kalax.0292s0009,
Kalax.0292s0011, Kalax.0292s0014, Kalax.0292s0030, Kalax.0292s0043, Kalax.0293s0013, Kalax.0294s0008, Kalax.0294s0021, Kalax.0294s0027, Kalax.0295s0001, Kalax.0296s0010, Kalax.0296s0015, Kalax.0296s0016, Kalax.0296s0026, Kalax.0296s0039, Kalax.0297s0006, Kalax.0297s0027, Kalax.0297s0030, Kalax.0297s0042, Kalax.0298s0009, Kalax.0298s0010, Kalax.0298s0022, Kalax.0298s0050, Kalax.0298s0063, Kalax.0299s0014, Kalax.0300s0042,
Kalax.0301s0012, Kalax.0302s0002, Kalax.0302s0005, Kalax.0302s0009, Kalax.0302s0010, Kalax.0302s0025, Kalax.0302s0035, Kalax.0302s0050, Kalax.0303s0017, Kalax.0303s0042, Kalax.0303s0044, Kalax.0304s0009, Kalax.0306s0037, Kalax.0307s0017, Kalax.0308s0006, Kalax.0308s0020, Kalax.0308s0022, Kalax.0309s0011, Kalax.0309s0019, Kalax.0310s0007, Kalax.0310s0015, Kalax.0310s0021, Kalax.0310s0034, Kalax.0310s0044, Kalax.0311s0005,
Kalax.0311s0042, Kalax.0314s0041, Kalax.0315s0001, Kalax.0315s0012, Kalax.0316s0042, Kalax.0316s0047, Kalax.0316s0048, Kalax.0317s0016, Kalax.0317s0018, Kalax.0317s0043, Kalax.0318s0014, Kalax.0319s0038, Kalax.0319s0039, Kalax.0319s0051, Kalax.0320s0001, Kalax.0320s0018, Kalax.0321s0003, Kalax.0322s0010, Kalax.0322s0011, Kalax.0322s0016, Kalax.0322s0026, Kalax.0322s0027, Kalax.0322s0049, Kalax.0322s0050, Kalax.0323s0015,
Kalax.0323s0029, Kalax.0324s0012, Kalax.0324s0023, Kalax.0324s0024, Kalax.0325s0016, Kalax.0325s0017, Kalax.0326s0032, Kalax.0326s0033, Kalax.0326s0034, Kalax.0327s0027, Kalax.0327s0034, Kalax.0327s0041, Kalax.0328s0016, Kalax.0328s0026, Kalax.0328s0028, Kalax.0329s0005, Kalax.0329s0009, Kalax.0329s0013, Kalax.0329s0016, Kalax.0329s0035, Kalax.0330s0032, Kalax.0330s0042, Kalax.0331s0030, Kalax.0332s0004, Kalax.0333s0010,
Kalax.0333s0044, Kalax.0333s0054, Kalax.0333s0059, Kalax.0334s0004, Kalax.0334s0012, Kalax.0334s0023, Kalax.0335s0019, Kalax.0335s0028, Kalax.0336s0003, Kalax.0336s0040, Kalax.0336s0046, Kalax.0337s0004, Kalax.0337s0022, Kalax.0338s0002, Kalax.0338s0004, Kalax.0338s0021, Kalax.0339s0028, Kalax.0340s0003, Kalax.0340s0022, Kalax.0341s0002, Kalax.0341s0003, Kalax.0341s0016, Kalax.0341s0025, Kalax.0341s0054, Kalax.0343s0028,
Kalax.0345s0008, Kalax.0345s0022, Kalax.0345s0030, Kalax.0345s0031, Kalax.0345s0038, Kalax.0345s0047, Kalax.0345s0057, Kalax.0346s0006, Kalax.0346s0010, Kalax.0346s0012, Kalax.0347s0036, Kalax.0348s0007, Kalax.0348s0026, Kalax.0349s0022, Kalax.0349s0033, Kalax.0350s0008, Kalax.0350s0012, Kalax.0350s0021, Kalax.0351s0017, Kalax.0351s0019, Kalax.0351s0022, Kalax.0351s0030, Kalax.0351s0040, Kalax.0351s0041, Kalax.0351s0042,
Kalax.0351s0047, Kalax.0351s0054, Kalax.0352s0026, Kalax.0352s0037, Kalax.0352s0055, Kalax.0352s0056, Kalax.0354s0011, Kalax.0354s0012, Kalax.0354s0029, Kalax.0355s0010, Kalax.0356s0015, Kalax.0356s0038, Kalax.0357s0003, Kalax.0358s0003, Kalax.0358s0007, Kalax.0358s0034, Kalax.0359s0020, Kalax.0359s0024, Kalax.0360s0006, Kalax.0360s0011, Kalax.0360s0020, Kalax.0360s0048, Kalax.0360s0052, Kalax.0361s0006, Kalax.0361s0016,
Kalax.0361s0030, Kalax.0361s0040, Kalax.0362s0018, Kalax.0362s0025, Kalax.0364s0008, Kalax.0364s0012, Kalax.0364s0025, Kalax.0365s0004, Kalax.0365s0029, Kalax.0366s0026, Kalax.0366s0028, Kalax.0366s0034, Kalax.0366s0039, Kalax.0368s0005, Kalax.0368s0007, Kalax.0368s0037, Kalax.0369s0015, Kalax.0369s0031, Kalax.0369s0032, Kalax.0369s0034, Kalax.0370s0005, Kalax.0370s0011, Kalax.0370s0019, Kalax.0370s0040, Kalax.0371s0013,
Kalax.0372s0027, Kalax.0373s0032, Kalax.0374s0029, Kalax.0375s0021, Kalax.0375s0028, Kalax.0375s0029, Kalax.0375s0030, Kalax.0375s0031, Kalax.0375s0042, Kalax.0375s0050, Kalax.0375s0052, Kalax.0375s0054, Kalax.0376s0017, Kalax.0377s0002, Kalax.0377s0011, Kalax.0377s0012, Kalax.0377s0018, Kalax.0377s0033, Kalax.0377s0034, Kalax.0377s0038, Kalax.0379s0008, Kalax.0380s0002, Kalax.0380s0004, Kalax.0381s0007, Kalax.0381s0016,
Kalax.0382s0032, Kalax.0382s0037, Kalax.0383s0017, Kalax.0383s0021, Kalax.0383s0032, Kalax.0384s0005, Kalax.0384s0006, Kalax.0384s0012, Kalax.0385s0024, Kalax.0386s0003, Kalax.0386s0009, Kalax.0387s0002, Kalax.0387s0037, Kalax.0388s0020, Kalax.0388s0031, Kalax.0389s0006, Kalax.0389s0016, Kalax.0390s0013, Kalax.0392s0020, Kalax.0393s0009, Kalax.0393s0047, Kalax.0394s0004, Kalax.0394s0044, Kalax.0395s0010, Kalax.0395s0014,
Kalax.0395s0025, Kalax.0396s0018, Kalax.0396s0038, Kalax.0397s0014, Kalax.0397s0017, Kalax.0398s0001, Kalax.0399s0021, Kalax.0399s0044, Kalax.0400s0005, Kalax.0401s0008, Kalax.0401s0011, Kalax.0401s0023, Kalax.0402s0004, Kalax.0402s0010, Kalax.0402s0020, Kalax.0402s0027, Kalax.0403s0003, Kalax.0403s0006, Kalax.0403s0021, Kalax.0406s0015, Kalax.0406s0018, Kalax.0407s0036, Kalax.0407s0044, Kalax.0408s0023, Kalax.0408s0042,
Kalax.0408s0044, Kalax.0410s0009, Kalax.0410s0010, Kalax.0410s0016, Kalax.0410s0024, Kalax.0410s0025, Kalax.0411s0020, Kalax.0413s0011, Kalax.0413s0013, Kalax.0414s0005, Kalax.0415s0003, Kalax.0415s0027, Kalax.0416s0024, Kalax.0416s0027, Kalax.0416s0034, Kalax.0417s0007, Kalax.0417s0023, Kalax.0417s0027, Kalax.0420s0010, Kalax.0420s0037, Kalax.0421s0002, Kalax.0421s0007, Kalax.0422s0003, Kalax.0425s0006, Kalax.0425s0031,
Kalax.0425s0036, Kalax.0426s0004, Kalax.0426s0016, Kalax.0426s0036, Kalax.0428s0022, Kalax.0429s0003, Kalax.0429s0011, Kalax.0429s0017, Kalax.0429s0023, Kalax.0430s0009, Kalax.0431s0004, Kalax.0433s0030, Kalax.0434s0024, Kalax.0435s0009, Kalax.0437s0003, Kalax.0437s0026, Kalax.0439s0013, Kalax.0439s0042, Kalax.0440s0031, Kalax.0441s0015, Kalax.0441s0023, Kalax.0442s0013, Kalax.0442s0030, Kalax.0442s0034, Kalax.0442s0049,
Kalax.0444s0031, Kalax.0444s0032, Kalax.0445s0016, Kalax.0445s0021, Kalax.0446s0011, Kalax.0446s0014, Kalax.0446s0030, Kalax.0446s0038, Kalax.0447s0021, Kalax.0449s0005, Kalax.0450s0026, Kalax.0451s0029, Kalax.0451s0031, Kalax.0451s0038, Kalax.0451s0047, Kalax.0451s0051, Kalax.0451s0056, Kalax.0451s0062, Kalax.0452s0002, Kalax.0453s0012, Kalax.0453s0026, Kalax.0454s0003, Kalax.0455s0020, Kalax.0457s0008, Kalax.0458s0002,
Kalax.0458s0009, Kalax.0458s0010, Kalax.0459s0013, Kalax.0460s0022, Kalax.0460s0024, Kalax.0460s0025, Kalax.0461s0016, Kalax.0461s0027, Kalax.0463s0006, Kalax.0463s0019, Kalax.0463s0021, Kalax.0464s0013, Kalax.0466s0009, Kalax.0467s0010, Kalax.0468s0034, Kalax.0474s0007, Kalax.0474s0011, Kalax.0475s0022, Kalax.0476s0002, Kalax.0476s0017, Kalax.0476s0022, Kalax.0477s0025, Kalax.0478s0006, Kalax.0479s0004, Kalax.0479s0022,
Kalax.0480s0018, Kalax.0481s0007, Kalax.0481s0022, Kalax.0481s0024, Kalax.0483s0001, Kalax.0485s0010, Kalax.0485s0022, Kalax.0485s0023, Kalax.0485s0024, Kalax.0485s0040, Kalax.0487s0012, Kalax.0487s0017, Kalax.0488s0008, Kalax.0490s0012, Kalax.0490s0013, Kalax.0490s0025, Kalax.0491s0003, Kalax.0491s0008, Kalax.0491s0027, Kalax.0492s0021, Kalax.0492s0022, Kalax.0492s0039, Kalax.0493s0003, Kalax.0493s0008, Kalax.0493s0015,
Kalax.0493s0017, Kalax.0493s0018, Kalax.0493s0019, Kalax.0493s0022, Kalax.0493s0030, Kalax.0493s0037, Kalax.0493s0044, Kalax.0493s0046, Kalax.0493s0047, Kalax.0493s0050, Kalax.0493s0053, Kalax.0493s0055, Kalax.0494s0009, Kalax.0495s0017, Kalax.0495s0024, Kalax.0497s0002, Kalax.0497s0018, Kalax.0497s0027, Kalax.0497s0037, Kalax.0498s0014, Kalax.0499s0020, Kalax.0500s0004, Kalax.0500s0016, Kalax.0501s0002, Kalax.0502s0003,
Kalax.0503s0008, Kalax.0505s0007, Kalax.0505s0010, Kalax.0506s0001, Kalax.0506s0004, Kalax.0506s0005, Kalax.0506s0021, Kalax.0507s0003, Kalax.0508s0021, Kalax.0509s0011, Kalax.0509s0012, Kalax.0510s0036, Kalax.0512s0011, Kalax.0512s0015, Kalax.0512s0023, Kalax.0513s0003, Kalax.0513s0004, Kalax.0513s0010, Kalax.0513s0023, Kalax.0513s0026, Kalax.0514s0018, Kalax.0514s0019, Kalax.0514s0036, Kalax.0515s0027, Kalax.0516s0028,
Kalax.0516s0030, Kalax.0517s0006, Kalax.0517s0015, Kalax.0518s0001, Kalax.0521s0003, Kalax.0522s0012, Kalax.0522s0031, Kalax.0524s0002, Kalax.0527s0008, Kalax.0527s0015, Kalax.0527s0023, Kalax.0528s0018, Kalax.0528s0022, Kalax.0529s0019, Kalax.0529s0028, Kalax.0530s0007, Kalax.0530s0014, Kalax.0530s0020, Kalax.0530s0032, Kalax.0531s0011, Kalax.0531s0014, Kalax.0531s0017, Kalax.0533s0005, Kalax.0534s0001, Kalax.0534s0005,
Kalax.0534s0011, Kalax.0534s0012, Kalax.0534s0023, Kalax.0535s0005, Kalax.0536s0027, Kalax.0539s0027, Kalax.0541s0035, Kalax.0542s0017, Kalax.0543s0006, Kalax.0544s0026, Kalax.0545s0021, Kalax.0549s0017, Kalax.0549s0018, Kalax.0549s0019, Kalax.0549s0038, Kalax.0550s0012, Kalax.0550s0016, Kalax.0550s0026, Kalax.0550s0028, Kalax.0552s0018, Kalax.0553s0010, Kalax.0554s0011, Kalax.0554s0019, Kalax.0555s0020, Kalax.0556s0007,
Kalax.0556s0008, Kalax.0556s0017, Kalax.0556s0024, Kalax.0558s0004, Kalax.0558s0006, Kalax.0558s0007, Kalax.0559s0030, Kalax.0560s0008, Kalax.0560s0009, Kalax.0560s0020, Kalax.0561s0016, Kalax.0563s0002, Kalax.0563s0006, Kalax.0567s0005, Kalax.0567s0011, Kalax.0567s0027, Kalax.0568s0011, Kalax.0568s0030, Kalax.0569s0016, Kalax.0570s0001, Kalax.0570s0012, Kalax.0571s0013, Kalax.0571s0014, Kalax.0572s0010, Kalax.0572s0022,
Kalax.0573s0007, Kalax.0573s0023, Kalax.0573s0025, Kalax.0574s0026, Kalax.0574s0031, Kalax.0575s0004, Kalax.0580s0008, Kalax.0580s0012, Kalax.0580s0019, Kalax.0581s0022, Kalax.0582s0011, Kalax.0582s0014, Kalax.0585s0008, Kalax.0585s0022, Kalax.0588s0006, Kalax.0588s0007, Kalax.0589s0003, Kalax.0591s0016, Kalax.0592s0004, Kalax.0593s0022, Kalax.0594s0010, Kalax.0594s0014, Kalax.0596s0004, Kalax.0596s0005, Kalax.0596s0031,
Kalax.0597s0015, Kalax.0597s0016, Kalax.0598s0005, Kalax.0598s0026, Kalax.0598s0027, Kalax.0600s0010, Kalax.0601s0024, Kalax.0601s0025, Kalax.0602s0011, Kalax.0604s0009, Kalax.0604s0017, Kalax.0605s0009, Kalax.0605s0011, Kalax.0605s0013, Kalax.0605s0021, Kalax.0606s0008, Kalax.0606s0009, Kalax.0606s0011, Kalax.0606s0021, Kalax.0608s0027, Kalax.0608s0030, Kalax.0608s0031, Kalax.0610s0003, Kalax.0612s0009, Kalax.0613s0010,
Kalax.0613s0013, Kalax.0614s0014, Kalax.0616s0002, Kalax.0616s0007, Kalax.0616s0008, Kalax.0616s0017, Kalax.0616s0020, Kalax.0616s0026, Kalax.0621s0012, Kalax.0621s0034, Kalax.0623s0023, Kalax.0624s0010, Kalax.0625s0004, Kalax.0626s0002, Kalax.0626s0012, Kalax.0626s0020, Kalax.0627s0004, Kalax.0629s0010, Kalax.0630s0003, Kalax.0630s0007, Kalax.0631s0018, Kalax.0632s0006, Kalax.0632s0013, Kalax.0633s0016, Kalax.0633s0019,
Kalax.0634s0010, Kalax.0634s0017, Kalax.0636s0002, Kalax.0636s0003, Kalax.0636s0009, Kalax.0637s0012, Kalax.0638s0005, Kalax.0640s0005, Kalax.0641s0014, Kalax.0642s0002, Kalax.0643s0026, Kalax.0644s0018, Kalax.0645s0011, Kalax.0646s0006, Kalax.0646s0019, Kalax.0646s0020, Kalax.0646s0029, Kalax.0648s0014, Kalax.0650s0002, Kalax.0654s0001, Kalax.0655s0022, Kalax.0657s0007, Kalax.0658s0001, Kalax.0658s0019, Kalax.0658s0021,
Kalax.0658s0024, Kalax.0660s0012, Kalax.0661s0008, Kalax.0661s0009, Kalax.0661s0016, Kalax.0661s0019, Kalax.0661s0020, Kalax.0662s0018, Kalax.0667s0002, Kalax.0667s0013, Kalax.0667s0024, Kalax.0669s0008, Kalax.0669s0010, Kalax.0669s0011, Kalax.0669s0018, Kalax.0670s0010, Kalax.0670s0023, Kalax.0670s0033, Kalax.0670s0036, Kalax.0671s0005, Kalax.0672s0010, Kalax.0672s0021, Kalax.0673s0003, Kalax.0674s0007, Kalax.0674s0008,
Kalax.0674s0012, Kalax.0675s0017, Kalax.0677s0002, Kalax.0677s0015, Kalax.0677s0021, Kalax.0678s0013, Kalax.0681s0020, Kalax.0682s0011, Kalax.0683s0017, Kalax.0683s0018, Kalax.0685s0009, Kalax.0686s0001, Kalax.0687s0008, Kalax.0687s0015, Kalax.0688s0005, Kalax.0691s0002, Kalax.0691s0010, Kalax.0693s0020, Kalax.0694s0005, Kalax.0696s0023, Kalax.0698s0011, Kalax.0699s0006, Kalax.0699s0012, Kalax.0699s0016, Kalax.0701s0015,
Kalax.0703s0008, Kalax.0703s0014, Kalax.0705s0007, Kalax.0706s0001, Kalax.0706s0003, Kalax.0707s0016, Kalax.0708s0012, Kalax.0708s0014, Kalax.0709s0011, Kalax.0709s0018, Kalax.0709s0022, Kalax.0710s0007, Kalax.0710s0011, Kalax.0710s0029, Kalax.0711s0013, Kalax.0712s0013, Kalax.0717s0004, Kalax.0718s0001, Kalax.0718s0017, Kalax.0719s0001, Kalax.0721s0009, Kalax.0723s0013, Kalax.0724s0016, Kalax.0724s0019, Kalax.0725s0005,
Kalax.0725s0011, Kalax.0726s0004, Kalax.0727s0009, Kalax.0728s0003, Kalax.0731s0002, Kalax.0732s0008, Kalax.0733s0008, Kalax.0733s0017, Kalax.0734s0012, Kalax.0735s0014, Kalax.0738s0007, Kalax.0739s0018, Kalax.0739s0022, Kalax.0741s0010, Kalax.0741s0011, Kalax.0741s0019, Kalax.0742s0003, Kalax.0742s0011, Kalax.0743s0008, Kalax.0745s0002, Kalax.0747s0010, Kalax.0747s0014, Kalax.0747s0026, Kalax.0749s0015, Kalax.0752s0009,
Kalax.0753s0014, Kalax.0756s0002, Kalax.0756s0008, Kalax.0757s0003, Kalax.0757s0008, Kalax.0758s0001, Kalax.0758s0002, Kalax.0758s0003, Kalax.0758s0010, Kalax.0758s0014, Kalax.0760s0007, Kalax.0761s0012, Kalax.0762s0002, Kalax.0762s0008, Kalax.0764s0015, Kalax.0767s0012, Kalax.0768s0001, Kalax.0770s0008, Kalax.0772s0008, Kalax.0773s0004, Kalax.0773s0012, Kalax.0773s0027, Kalax.0773s0031, Kalax.0775s0003, Kalax.0775s0011,
Kalax.0775s0012, Kalax.0776s0013, Kalax.0776s0024, Kalax.0781s0017, Kalax.0781s0019, Kalax.0783s0007, Kalax.0784s0001, Kalax.0785s0023, Kalax.0785s0029, Kalax.0786s0011, Kalax.0790s0007, Kalax.0793s0010, Kalax.0793s0028, Kalax.0793s0029, Kalax.0793s0030, Kalax.0795s0006, Kalax.0797s0013, Kalax.0801s0003, Kalax.0803s0004, Kalax.0803s0005, Kalax.0803s0011, Kalax.0803s0024, Kalax.0804s0013, Kalax.0805s0012, Kalax.0805s0018,
Kalax.0807s0002, Kalax.0807s0006, Kalax.0807s0007, Kalax.0808s0002, Kalax.0810s0011, Kalax.0815s0004, Kalax.0816s0002, Kalax.0816s0004, Kalax.0816s0012, Kalax.0817s0007, Kalax.0822s0018, Kalax.0825s0001, Kalax.0825s0007, Kalax.0826s0007, Kalax.0828s0005, Kalax.0831s0009, Kalax.0831s0012, Kalax.0832s0004, Kalax.0833s0011, Kalax.0833s0016, Kalax.0835s0019, Kalax.0836s0006, Kalax.0840s0002, Kalax.0840s0009, Kalax.0842s0005,
Kalax.0844s0011, Kalax.0845s0003, Kalax.0845s0006, Kalax.0846s0008, Kalax.0847s0018, Kalax.0850s0014, Kalax.0850s0015, Kalax.0852s0010, Kalax.0852s0011, Kalax.0852s0012, Kalax.0854s0006, Kalax.0854s0018, Kalax.0854s0019, Kalax.0854s0020, Kalax.0856s0012, Kalax.0856s0014, Kalax.0857s0016, Kalax.0858s0012, Kalax.0860s0003, Kalax.0861s0003, Kalax.0861s0008, Kalax.0861s0013, Kalax.0862s0014, Kalax.0863s0010, Kalax.0864s0001,
Kalax.0864s0002, Kalax.0866s0005, Kalax.0868s0006, Kalax.0868s0012, Kalax.0868s0013, Kalax.0869s0001, Kalax.0869s0003, Kalax.0870s0004, Kalax.0871s0009, Kalax.0872s0013, Kalax.0872s0015, Kalax.0873s0005, Kalax.0875s0005, Kalax.0878s0007, Kalax.0879s0005, Kalax.0879s0006, Kalax.0882s0008, Kalax.0883s0005, Kalax.0885s0005, Kalax.0887s0006, Kalax.0889s0001, Kalax.0889s0005, Kalax.0889s0006, Kalax.0890s0002, Kalax.0890s0014,
Kalax.0893s0003, Kalax.0893s0013, Kalax.0899s0003, Kalax.0899s0005, Kalax.0901s0005, Kalax.0905s0021, Kalax.0906s0013, Kalax.0907s0003, Kalax.0908s0003, Kalax.0908s0010, Kalax.0911s0005, Kalax.0911s0010, Kalax.0912s0007, Kalax.0914s0010, Kalax.0917s0007, Kalax.0918s0002, Kalax.0919s0003, Kalax.0919s0010, Kalax.0920s0007, Kalax.0921s0014, Kalax.0922s0003, Kalax.0925s0010, Kalax.0925s0014, Kalax.0925s0017, Kalax.0928s0020,
Kalax.0931s0002, Kalax.0931s0010, Kalax.0933s0005, Kalax.0935s0003, Kalax.0937s0001, Kalax.0938s0016, Kalax.0939s0004, Kalax.0940s0008, Kalax.0941s0002, Kalax.0941s0003, Kalax.0942s0006, Kalax.0943s0017, Kalax.0943s0018, Kalax.0946s0002, Kalax.0946s0003, Kalax.0948s0002, Kalax.0948s0003, Kalax.0949s0004, Kalax.0949s0013, Kalax.0949s0014, Kalax.0950s0004, Kalax.0952s0003, Kalax.0953s0006, Kalax.0956s0008, Kalax.0961s0004,
Kalax.0962s0005, Kalax.0962s0009, Kalax.0964s0002, Kalax.0964s0003, Kalax.0964s0010, Kalax.0964s0013, Kalax.0964s0014, Kalax.0968s0005, Kalax.0969s0001, Kalax.0972s0003, Kalax.0973s0006, Kalax.0973s0007, Kalax.0979s0002, Kalax.0983s0008, Kalax.0984s0007, Kalax.0987s0005, Kalax.0987s0008, Kalax.0990s0005, Kalax.0992s0001, Kalax.0994s0009, Kalax.1000s0003, Kalax.1002s0003, Kalax.1011s0014, Kalax.1014s0005, Kalax.1022s0004,
Kalax.1023s0002, Kalax.1025s0014, Kalax.1026s0003, Kalax.1028s0010, Kalax.1031s0008, Kalax.1035s0004, Kalax.1035s0005, Kalax.1038s0006, Kalax.1039s0004, Kalax.1039s0005, Kalax.1041s0001, Kalax.1041s0014, Kalax.1041s0015, Kalax.1044s0001, Kalax.1045s0005, Kalax.1046s0007, Kalax.1050s0003, Kalax.1052s0003, Kalax.1058s0002, Kalax.1058s0007, Kalax.1059s0001, Kalax.1062s0002, Kalax.1064s0006, Kalax.1065s0008, Kalax.1065s0009,
Kalax.1068s0008, Kalax.1069s0011, Kalax.1070s0004, Kalax.1071s0009, Kalax.1074s0003, Kalax.1075s0007, Kalax.1078s0003, Kalax.1084s0002, Kalax.1087s0007, Kalax.1088s0003, Kalax.1091s0004, Kalax.1091s0005, Kalax.1092s0005, Kalax.1092s0015, Kalax.1094s0002, Kalax.1096s0011, Kalax.1097s0002, Kalax.1101s0005, Kalax.1108s0001, Kalax.1108s0002, Kalax.1109s0007, Kalax.1115s0006, Kalax.1116s0004, Kalax.1117s0013, Kalax.1125s0004,
Kalax.1131s0006, Kalax.1132s0003, Kalax.1135s0005, Kalax.1142s0011, Kalax.1143s0007, Kalax.1146s0001, Kalax.1149s0004, Kalax.1150s0003, Kalax.1150s0009, Kalax.1150s0013, Kalax.1156s0007, Kalax.1156s0009, Kalax.1157s0006, Kalax.1161s0001, Kalax.1161s0005, Kalax.1162s0001, Kalax.1166s0003, Kalax.1169s0004, Kalax.1170s0001, Kalax.1172s0003, Kalax.1176s0013, Kalax.1179s0009, Kalax.1180s0008, Kalax.1182s0004, Kalax.1183s0002,
Kalax.1183s0009, Kalax.1189s0001, Kalax.1194s0010, Kalax.1197s0006, Kalax.1198s0005, Kalax.1202s0002, Kalax.1202s0010, Kalax.1211s0006, Kalax.1211s0007, Kalax.1212s0002, Kalax.1212s0006, Kalax.1214s0002, Kalax.1216s0007, Kalax.1217s0009, Kalax.1218s0001, Kalax.1218s0007, Kalax.1219s0009, Kalax.1221s0001, Kalax.1222s0002, Kalax.1227s0002, Kalax.1232s0001, Kalax.1235s0006, Kalax.1235s0007, Kalax.1246s0006, Kalax.1248s0001,
Kalax.1253s0001, Kalax.1254s0007, Kalax.1257s0003, Kalax.1264s0002, Kalax.1268s0004, Kalax.1281s0003, Kalax.1282s0001, Kalax.1282s0002, Kalax.1285s0004, Kalax.1288s0006, Kalax.1289s0002, Kalax.1289s0003, Kalax.1292s0001, Kalax.1294s0004, Kalax.1294s0008, Kalax.1306s0002, Kalax.1315s0005, Kalax.1320s0002, Kalax.1323s0008, Kalax.1325s0003, Kalax.1325s0011, Kalax.1325s0012, Kalax.1329s0003, Kalax.1332s0001, Kalax.1337s0004,
Kalax.1337s0007, Kalax.1339s0003, Kalax.1343s0005, Kalax.1351s0002, Kalax.1351s0003, Kalax.1351s0004, Kalax.1356s0003, Kalax.1359s0005, Kalax.1361s0005, Kalax.1366s0001, Kalax.1373s0003, Kalax.1378s0001, Kalax.1379s0006, Kalax.1380s0006, Kalax.1389s0004, Kalax.1391s0002, Kalax.1391s0003, Kalax.1392s0002, Kalax.1393s0002, Kalax.1394s0005, Kalax.1396s0005, Kalax.1400s0003, Kalax.1415s0004, Kalax.1422s0001, Kalax.1425s0003,
Kalax.1426s0004, Kalax.1431s0004, Kalax.1432s0006, Kalax.1433s0007, Kalax.1438s0001, Kalax.1440s0002, Kalax.1442s0006, Kalax.1444s0002, Kalax.1451s0002, Kalax.1451s0004, Kalax.1457s0008, Kalax.1459s0003, Kalax.1464s0001, Kalax.1466s0003, Kalax.1469s0001, Kalax.1476s0001, Kalax.1479s0002, Kalax.1482s0002, Kalax.1528s0005, Kalax.1529s0001, Kalax.1529s0003, Kalax.1530s0002, Kalax.1534s0003, Kalax.1535s0003, Kalax.1560s0003,
Kalax.1579s0002, Kalax.1616s0002, Kalax.1624s0003, Kalax.1625s0002, Kalax.1657s0001, Kalax.1659s0002, Kalax.1677s0002, Kalax.1696s0001, Kalax.1699s0002, Kalax.1712s0002, Kalax.1715s0002, Kalax.1726s0001, Kalax.1744s0001, Kalax.1768s0002, Kalax.1791s0001, Kalax.1850s0001, Kalax.1876s0001, Kalax.1876s0002, Kalax.1924s0001, Kalax.1952s0001
